A KEGG organism pathway
Organism: Methanothrix soehngenii (Prokaryotes > Archaea > Methanobacteriota > Methanothrix)
Genes are placed on KEGG's reference pathway by orthology. The organism may not use every step.

Reaction sequence 1 (genes listed for only part of it)
(1) 5-Phospho-alpha-D-ribose 1-diphosphate <=> 1-(5-Phospho-D-ribosyl)-ATP. 1-(5-Phospho-D-ribosyl)-ATP + Diphosphate <=> ATP + 5-Phospho-alpha-D-ribose 1-diphosphate (R01071, EC 2.4.2.17). Catalysed by ATP phosphoribosyltransferase: hisG (MCON_1881).
(2) 1-(5-Phospho-D-ribosyl)-ATP => Phosphoribosyl-AMP. Reaction R04035. No gene is listed for this step.
(3) Phosphoribosyl-AMP => 5-(5-Phospho-D-ribosylaminoformimino)-1-(5-phosphoribosyl)-imidazole-4-carboxamide. Phosphoribosyl-AMP + H2O <=> 5-(5-Phospho-D-ribosylaminoformimino)-1-(5-phosphoribosyl)-imidazole-4-carboxamide (R04037, EC 3.5.4.19). Catalysed by phosphoribosyl-AMP cyclohydrolase: hisI (MCON_1969).
(4) 5-(5-Phospho-D-ribosylaminoformimino)-1-(5-phosphoribosyl)-imidazole-4-carboxamide <=> N-(5'-Phospho-D-1'-ribulosylformimino)-5-amino-1-(5''-phospho-D-ribosyl)-4-imidazolecarboxamide (R04640, EC 5.3.1.16). Catalysed by phosphoribosylformimino-5-aminoimidazole carboxamide ribotide isomerase: hisA (MCON_0301), MCON_2256.
(5) N-(5'-Phospho-D-1'-ribulosylformimino)-5-amino-1-(5''-phospho-D-ribosyl)-4-imidazolecarboxamide => D-erythro-1-(Imidazol-4-yl)glycerol 3-phosphate. N-(5'-Phospho-D-1'-ribulosylformimino)-5-amino-1-(5''-phospho-D-ribosyl)-4-imidazolecarboxamide + L-Glutamine <=> D-erythro-1-(Imidazol-4-yl)glycerol 3-phosphate + 1-(5'-Phosphoribosyl)-5-amino-4-imidazolecarboxamide + L-Glutamate (R04558, EC 4.3.2.10). Catalysed by imidazole glycerol-phosphate synthase subunit HisF: hisF (MCON_0619), hisF (MCON_3300); imidazole glycerol-phosphate synthase subunit HisH: hisH (MCON_3301).
(6) D-erythro-1-(Imidazol-4-yl)glycerol 3-phosphate => 3-(Imidazol-4-yl)-2-oxopropyl phosphate. D-erythro-1-(Imidazol-4-yl)glycerol 3-phosphate <=> 3-(Imidazol-4-yl)-2-oxopropyl phosphate + H2O (R03457, EC 4.2.1.19). Catalysed by imidazoleglycerol-phosphate dehydratase: hisB (MCON_0300), MCON_0505.
(7) 3-(Imidazol-4-yl)-2-oxopropyl phosphate <=> L-Histidinol phosphate. L-Histidinol phosphate + 2-Oxoglutarate <=> 3-(Imidazol-4-yl)-2-oxopropyl phosphate + L-Glutamate (R03243, EC 2.6.1.9). Catalysed by histidinol-phosphate aminotransferase: hisC (MCON_1614).
(8) L-Histidinol phosphate => L-Histidinol. Reaction R03013. No gene is listed for this step.
(9) L-Histidinol => L-Histidinal. L-Histidinol + NAD+ <=> L-Histidinal + NADH + H+ (R03012, EC 1.1.1.23). Catalysed by histidinol dehydrogenase: hisD (MCON_0797).
(10) L-Histidinal => L-Histidine. L-Histidinal + H2O + NAD+ <=> L-Histidine + NADH + H+ (R01163, EC 1.1.1.23). Catalysed by histidinol dehydrogenase: hisD.

Name of this pathway: Histidine metabolism - Methanothrix soehngenii
KEGG pathway mcj00340
Class: Metabolism > Amino acid metabolism
